# Lipoic acid metabolism - Vagococcus xieshaowenii
KEGG pathway vac00785
Organism: Vagococcus xieshaowenii (Prokaryotes > Bacteria > Bacilli > Vagococcus)
Derived from the reference map by orthology, which does not show that the pathway is active here.
Only part of this genome's gene assignments is listed here.
Class: Metabolism > Metabolism of cofactors and vitamins

Pyruvate oxidation, pyruvate => acetyl-CoA (module M00307, complete in this genome)
1. Pyruvate + Thiamin diphosphate => 2-(alpha-Hydroxyethyl)thiamine diphosphate. Pyruvate + Thiamin diphosphate <=> 2-(alpha-Hydroxyethyl)thiamine diphosphate + CO2 (R00014, EC 1.2.4.1). Catalysed by pyruvate dehydrogenase E1 component subunit alpha: pdhA (E4Z98_07000); pyruvate dehydrogenase E1 component subunit beta: E4Z98_06995.
2. 2-(alpha-Hydroxyethyl)thiamine diphosphate + Enzyme N6-(lipoyl)lysine <=> [Dihydrolipoyllysine-residue acetyltransferase] S-acetyldihydrolipoyllysine + Thiamin diphosphate (R03270, EC 1.2.4.1). Catalysed by pyruvate dehydrogenase E1 component subunit alpha: pdhA; pyruvate dehydrogenase E1 component subunit beta: E4Z98_06995.
3. [Dihydrolipoyllysine-residue acetyltransferase] S-acetyldihydrolipoyllysine => Acetyl-CoA + Enzyme N6-(dihydrolipoyl)lysine. Reaction R02569.
Alternative to steps 1-3: Pyruvate => Acetyl-CoA. Pyruvate + CoA + NAD+ <=> Acetyl-CoA + CO2 + NADH + H+ (R00209, EC 1.2.1.104). Catalysed by pyruvate dehydrogenase E1 component subunit alpha: pdhA; pyruvate dehydrogenase E1 component subunit beta: E4Z98_06995; dihydrolipoyl dehydrogenase: lpdA (E4Z98_06985). Alternatively: 2 Reduced ferredoxin + Acetyl-CoA + CO2 + 2 H+ <=> 2 Oxidized ferredoxin + Pyruvate + CoA (R01196, EC 1.2.7.1). Catalysed by pyruvate-ferredoxin/flavodoxin oxidoreductase: nifJ (E4Z98_06915). Alternatively: Pyruvate + CoA + Oxidized flavodoxin <=> Acetyl-CoA + CO2 + Reduced flavodoxin (R10866, EC 1.2.8.1). Catalysed by pyruvate-ferredoxin/flavodoxin oxidoreductase: nifJ.
4. Enzyme N6-(dihydrolipoyl)lysine <=> Enzyme N6-(lipoyl)lysine. Enzyme N6-(dihydrolipoyl)lysine + NAD+ <=> Enzyme N6-(lipoyl)lysine + NADH + H+ (R07618, EC 1.8.1.4). Catalysed by dihydrolipoyl dehydrogenase: lpdA.

Further reactions
Dihydrolipoylprotein <=> Lipoylprotein. Dihydrolipoylprotein + NAD+ <=> Lipoylprotein + NADH + H+ (R03815, EC 1.8.1.4). Catalysed by dihydrolipoyl dehydrogenase: lpdA.
(R)-Lipoate => Lipoyl-AMP. ATP + (R)-Lipoate <=> Diphosphate + Lipoyl-AMP (R07770, EC 6.3.1.20). Catalysed by lipoate---protein ligase: E4Z98_07220.
Octanoic acid => [Lipoyl-carrier protein E2]-N6-octanoyl-L-lysine. ATP + Octanoic acid + Lipoyl-carrier protein E2 <=> [Lipoyl-carrier protein E2]-N6-octanoyl-L-lysine + AMP + Diphosphate (R12429, EC 6.3.1.20). Catalysed by lipoate---protein ligase: E4Z98_07220.
(R)-Lipoate => Lipoylprotein. ATP + (R)-Lipoate + Glycine cleavage system H <=> Lipoylprotein + AMP + Diphosphate (R12433, EC 6.3.1.20). Catalysed by lipoate---protein ligase: E4Z98_07220.
Dihydrolipoate => Dihydrolipoyl-AMP. ATP + Dihydrolipoate <=> Dihydrolipoyl-AMP + Diphosphate (R12434). Catalysed by lipoate---protein ligase: E4Z98_07220.
(R)-Lipoate => Enzyme N6-(lipoyl)lysine. ATP + (R)-Lipoate + Lipoyl-carrier protein E2 <=> Enzyme N6-(lipoyl)lysine + AMP + Diphosphate (R12449, EC 6.3.1.20). Catalysed by lipoate---protein ligase: E4Z98_07220.

Modules complete in this genome
Pyruvate oxidation, pyruvate => acetyl-CoA (M00307)
